Organism: Mus musculus
Source: Rat Genome Database disease ontology annotations
Evidence codes: ISO sequence orthology

Genes annotated directly (1):
- Dcx (doublecortin): ISO PMID:19050731; ISO PMID:19098909; ISO PMID:9618162

Disease: Subcortical Band Heterotopia, X-Linked
Identifier: DOID:9008552
Parent terms: is a subcortical band heterotopia
